DTDP-L-rhamnose biosynthesis in Pseudooceanicola albus

Class: Carbohydrate biosynthesis. Proteins placed by automatic annotation (unreviewed entries).

Member: dTDP-4-dehydrorhamnose 3,5-epimerase (EC 5.1.3.13). Genes: rfbC (GR170_23415, A0A6L7GB82)
  dTDP-4-dehydro-6-deoxy-alpha-D-glucose = dTDP-4-dehydro-beta-L-rhamnose [RHEA:16969]
Member: dTDP-4-dehydrorhamnose reductase (EC 1.1.1.133). Genes: rfbD (GR170_23425, A0A6L7GC09)
  dTDP-beta-L-rhamnose + NADP(+) = dTDP-4-dehydro-beta-L-rhamnose + NADPH + H(+) [RHEA:21796]
